Organism: Mus musculus
Source: Rat Genome Database disease ontology annotations
Evidence codes: ISO sequence orthology

Genes annotated directly (1):
- Disc1: susceptibility, ISO from OMIM

Disease: schizophrenia 9
A schizophrenia that has material basis in a mutation of the DISC1 gene on chromosome 1q42.2.
Identifier: DOID:0070085
Synonyms: schizophrenia 9 with or without an affective disorder; SCHIZOPHRENIA SUSCEPTIBILITY LOCUS, CHROMOSOME 1q42-RELATED; SCZD9
Parent terms: is a monogenic disease; is a schizophrenia
